A KEGG organism pathway
Organism: Amycolatopsis thermalba (Prokaryotes > Bacteria > Actinomycetota > Amycolatopsis)
Genes are placed on KEGG's reference pathway by orthology. The organism may not use every step.
Only part of this genome's gene assignments is listed here.

Reactions:
- Homogentisate => 4-Maleylacetoacetate. Homogentisate + Oxygen <=> 4-Maleylacetoacetate (R02519, EC 1.13.11.5). Catalysed by homogentisate 1,2-dioxygenase: hmgA (L1857_17400).
- 4-Fumarylacetoacetate => Fumarate + Acetoacetate. Acetoacetate + Fumarate <=> 4-Fumarylacetoacetate + H2O (R01364, EC 3.7.1.2). Catalysed by fumarylacetoacetase: fahA (L1857_12670).
- Acrylamide => Acrylic acid. Acrylic acid + Ammonia <=> Acrylamide + H2O (R05551, EC 3.5.1.4). Catalysed by amidase: L1857_26845, L1857_32480.
- Phenylacetaldehyde => Phenylacetic acid. Phenylacetaldehyde + NAD+ + H2O <=> Phenylacetic acid + NADH + H+ (R02536, EC 1.2.1.39). Catalysed by phenylacetaldehyde dehydrogenase: L1857_12525.
- 2-Phenylacetamide => Phenylacetic acid. 2-Phenylacetamide + H2O <=> Phenylacetic acid + Ammonia (R02540, EC 3.5.1.4). Catalysed by amidase: L1857_26845, L1857_32480.

The pathway described above: Styrene degradation - Amycolatopsis thermalba
KEGG pathway athm00643
Class: Metabolism > Xenobiotics biodegradation and metabolism
